Organism: Oleidesulfovibrio alaskensis G20, genome GCF_000012665.1 (Thermodesulfobacteriota); 2 of 3 orthologous groups of one pathway present.

- LipA, Lipoate synthase (COG0320; EC 2.8.1.8): DDE_RS12505 (WP_011368536.1, 291 aa)
  [[Fe-S] cluster scaffold protein carrying a second [4Fe-4S](2+) cluster] + N(6)-octanoyl-L-lysyl-[protein] + 2 oxidized [2Fe-2S]-[ferredoxin] + 2 S-adenosyl-L-methionine + 4 H(+) = [[Fe-S] cluster scaffold protein] + N(6)-[(R)-dihydrolipoyl]-L-lysyl-[protein] + 4 Fe(3+) + 2 hydrogen sulfide + 2 5'-deoxyadenosine + 2 L-methionine + 2 reduced [2Fe-2S]-[ferredoxin]
- LipB, Lipoate-protein ligase B (COG0321; EC 2.3.1.181): DDE_RS12500 (WP_011368535.1, 218 aa)
  octanoyl-[ACP] + L-lysyl-[protein] = N(6)-octanoyl-L-lysyl-[protein] + holo-[ACP] + H(+)
Not found in this genome: LplA (COG0095)

Pathway or system: Lipoate biosynthesis.
